Iron-sulfur cluster biosynthesis in Pseudothauera nasutitermitis

Class: Cofactor biosynthesis. Proteins placed by automatic annotation (unreviewed entries).

Member: cysteine desulfurase (EC 2.8.1.7). Genes: iscS (E6C76_04230, A0A4S4B0Q3)
  (sulfur carrier)-H + L-cysteine = (sulfur carrier)-SH + L-alanine [RHEA:43892]
